Cell cycle - Caulobacter - Novosphingobium decolorationis
KEGG pathway ndr04112
Organism: Novosphingobium decolorationis (Prokaryotes > Bacteria > Alphaproteobacteria > Novosphingobium)
Derived from the reference map by orthology, which does not show that the pathway is active here.
Only part of this genome's gene assignments is listed here.
Class: Cellular Processes > Cell growth and death

## Interactions and regulation (reference wiring, genes placed by orthology)
- dnaA induces expression of HT578_10595 [gcrA] and HT578_05145 [dnaB].
- HT578_10595 [gcrA] represses expression of HT578_05145 [dnaB].
- HT578_04470 [cckA] activates HT578_06605 [chpT] by phosphorylation.
- lon inhibits HT578_03340 [ccrM].

## Genes
- lon (HT578_20525): endopeptidase La [K01338; EC 3.4.21.53]
- clpP (HT578_06660): ATP-dependent Clp endopeptidase proteolytic subunit ClpP [K01358; EC 3.4.21.92]
- dnaA (HT578_18485): chromosomal replication initiator protein [K02313]
- HT578_05145: replicative DNA helicase [K02314; EC 5.6.2.3]
- murG (HT578_18985): undecaprenyldiphospho-muramoylpentapeptide beta-N-acetylglucosaminyltransferase [K02563; EC 2.4.1.227]
- ftsZ (HT578_19015): cell division protein FtsZ [K03531]
- clpX (HT578_06655): ATP-dependent Clp protease ATP-binding subunit ClpX [K03544]
- ftsA (HT578_19010): cell division protein FtsA [K03590]
- rseP (HT578_00030): regulator of sigma E protease [K11749; EC 3.4.24.-]
- HT578_03340: site-specific DNA-methyltransferase [K13581; EC 2.1.1.72]
- HT578_10595: GcrA cell cycle regulator [K13583]
- HT578_04470: response regulator [K13587; EC 2.7.13.3]
- HT578_06605: histidine phosphotransferase [K13588]
- HT578_10605: GGDEF domain-containing protein [K13590; EC 2.7.7.65]
